Pathway: One carbon pool by folate - Thermoplasmatales archaeon BRNA1
KEGG pathway tar00670
Organism: Thermoplasmatales archaeon BRNA1 (Prokaryotes > Archaea > Thermoplasmatota > unclassified Thermoplasmatales)
Derived from the reference map by orthology, which does not show that the pathway is active here.
Only part of this genome's gene assignments is listed here.
Class: Metabolism > Metabolism of cofactors and vitamins

Reactions:
10-Formyltetrahydrofolate <=> Tetrahydrofolate. Tetrahydrofolate + Formate + ATP <=> ADP + Orthophosphate + 10-Formyltetrahydrofolate (R00943, EC 6.3.4.3). Catalysed by formate--tetrahydrofolate ligase: TALC_00725.
S-Adenosyl-L-homocysteine => L-Homocysteine. S-Adenosyl-L-homocysteine + H2O <=> Adenosine + L-Homocysteine (R00192, EC 3.13.2.1). Catalysed by adenosylhomocysteinase: TALC_00076.
5,10-Methenyltetrahydrofolate => Tetrahydrofolate. 5'-Phosphoribosylglycinamide + 5,10-Methenyltetrahydrofolate + H2O <=> 5'-Phosphoribosyl-N-formylglycinamide + Tetrahydrofolate (R04326, EC 2.1.2.2). Catalysed by phosphoribosylglycinamide formyltransferase 1: TALC_01418.
10-Formyltetrahydrofolate <=> Tetrahydrofolate. 10-Formyltetrahydrofolate + 5'-Phosphoribosylglycinamide <=> Tetrahydrofolate + 5'-Phosphoribosyl-N-formylglycinamide (R04325, EC 2.1.2.2). Catalysed by phosphoribosylglycinamide formyltransferase 1: TALC_01418.
